TCF4
Organism: Homo sapiens
Evidence: text mining, prediction, high-throughput screens or automatic expansion of pathway diagrams; not curated as such by hand
Identifier: P15884
Protein name: Transcription factor 4

Text-mined or predicted regulation:
1. PAX6 (Paired box protein Pax-6) induces transcription of TCF4 [GEREDB; PMID 9784592]
2. Transcription factors without a cited paper, each regulates transcription of TCF4: ARNT, CEBPG, FOXP2, GATA3, MEF2A, NANOG, PDX1, TP73, VDR [HOCOMOCO, ReMap, DoRothEA confidence C]; ASCL1, ATF1, ATF7, BATF, BCL6, CEBPB, CREM, DUX4, ELF3, FOSL1, FOXA2, FOXK2, FOXM1, GATA1, GATA6, GFI1B, GTF2B, IKZF1, IRF2, JUNB, JUND, KLF4, KLF9, MAFB, MAFF, MAFK, MAX, MEF2B, MEIS2, MXI1, MYC, MYCN, MYOD1, NFE2, NFIC, NFKB1, NFKB2, NME2, ONECUT1, PAX5, PBX2, PBX3, POU4F2, PPARG, RELA, RELB, REST, RUNX1, RXRA, SIX2, SMAD1, SMAD3, SMAD4, SOX2, SOX6, SPIB, STAT3, STAT5A, TBX21, TCF7, TERF2, TWIST1, USF1, YY1, ZBED1, ZNF750, ZNF92 [ReMap, DoRothEA confidence D]; ATF2, BACH2, EBF1, MEIS1, NR2F2, TCF12, ZEB2 [ARACNe-GTEx, ReMap, DoRothEA confidence C]; CEBPA, E2F1, FOS, FOXA1, MITF, PRDM14, TFAP2C [PAZAR, DoRothEA confidence D]; CTCF, GATA2, SPI1, STAT1, TAL1 [PAZAR, ReMap, DoRothEA confidence B]; ETS1 [ARACNe-GTEx, PAZAR, ReMap, DoRothEA confidence B]; ETV1, IRF4, JUN, MAFG, NFATC1, PKNOX1, POU5F1, RBPJ, RUNX2, TEAD1, TEAD4, ZNF384 [JASPAR, ReMap, DoRothEA confidence C]; FOXP1 [ARACNe-GTEx, HOCOMOCO, PAZAR, ReMap, DoRothEA confidence A]; MEF2C [ARACNe-GTEx, JASPAR, ReMap, DoRothEA confidence B]; POU2F2 [HOCOMOCO, JASPAR, ReMap, DoRothEA confidence C]; ZNF263 [HOCOMOCO, JASPAR, PAZAR, DoRothEA confidence C]